MapMan bin: Amino acid metabolism > glutamate group amino acid biosynthesis > histidine > histidinol-phosphate phosphatase
Species: Arabidopsis thaliana
Database: MapMan bin assignment (MapMan store resource 532)
Identifier: 4.1.2.8
Parent bin: Amino acid metabolism > glutamate group amino acid biosynthesis > histidine

Genes assigned to this bin (1):
- IMPL2 (inositol monophosphatase family protein)
